A KEGG organism pathway
Organism: Niveibacterium microcysteis (Prokaryotes > Bacteria > Betaproteobacteria > Niveibacterium)
Projected from a reference pathway through KEGG orthologs, so not all of it need apply to this organism.

[Reaction sequence 1]
1) Acetyl-CoA + Oxaloacetate <=> Citrate. Citrate + CoA <=> Acetyl-CoA + H2O + Oxaloacetate (R00351, EC 2.3.3.1). Catalysed by citrate synthase: gltA (JY500_10170).
2) Citrate <=> cis-Aconitate. Citrate <=> cis-Aconitate + H2O (R01325, EC 4.2.1.3). Catalysed by aconitate hydratase 2 / 2-methylisocitrate dehydratase: acnB (JY500_10125).
3) cis-Aconitate <=> Isocitrate. Isocitrate <=> cis-Aconitate + H2O (R01900, EC 4.2.1.3). Catalysed by aconitate hydratase 2 / 2-methylisocitrate dehydratase: acnB.
4) Isocitrate => Glyoxylate. Isocitrate <=> Succinate + Glyoxylate (R00479, EC 4.1.3.1). Catalysed by isocitrate/methylisocitrate lyase: aceA (JY500_15155).
5) Acetyl-CoA + Glyoxylate <=> (S)-Malate. (S)-Malate + CoA <=> Acetyl-CoA + H2O + Glyoxylate (R00472, EC 2.3.3.9). Catalysed by malate synthase: JY500_14200.
6) (S)-Malate <=> Oxaloacetate. (S)-Malate + NAD+ <=> Oxaloacetate + NADH + H+ (R00342, EC 1.1.1.37). Catalysed by malate dehydrogenase: JY500_10135.

[Reaction sequence 2 (genes listed for only part of it)]
1) Propanoyl-CoA => (S)-Methylmalonyl-CoA. ATP + Propanoyl-CoA + HCO3- <=> ADP + Orthophosphate + (S)-Methylmalonyl-CoA (R01859, EC 6.4.1.3). Catalysed by propionyl-CoA carboxylase alpha subunit: accC (JY500_03210); propionyl-CoA carboxylase beta subunit: JY500_03205.
2) (S)-Methylmalonyl-CoA => (R)-Methylmalonyl-CoA. Reaction R02765. No gene is listed for this step.
3) (R)-Methylmalonyl-CoA <=> Succinyl-CoA (R00833, EC 5.4.99.2). Catalysed by methylmalonyl-CoA mutase: scpA (JY500_03195).

[Further reactions]
Acetyl-CoA => Acetoacetyl-CoA. 2 Acetyl-CoA <=> CoA + Acetoacetyl-CoA (R00238, EC 2.3.1.9). Catalysed by acetyl-CoA C-acetyltransferase: JY500_01315, JY500_09470, JY500_13815, JY500_16000, JY500_16970.
Acetoacetyl-CoA => (R)-3-Hydroxybutanoyl-CoA. (R)-3-Hydroxybutanoyl-CoA + NADP+ <=> Acetoacetyl-CoA + NADPH + H+ (R01977, EC 1.1.1.36). Catalysed by acetoacetyl-CoA reductase: JY500_13290, phbB (JY500_13295).
(R)-3-Hydroxybutanoyl-CoA => Crotonoyl-CoA. (R)-3-Hydroxybutanoyl-CoA <=> Crotonoyl-CoA + H2O (R03027, EC 4.2.1.55). Catalysed by 3-hydroxybutyryl-CoA dehydratase: JY500_00360.
2-Phosphoglycolate => Glycolate. 2-Phosphoglycolate + H2O <=> Glycolate + Orthophosphate (R01334, EC 3.1.3.18). Catalysed by phosphoglycolate phosphatase: JY500_10270, JY500_14985, JY500_16640.
Glycolate + Oxygen <=> Glyoxylate + Hydrogen peroxide (R00475, EC 1.1.3.15). Catalysed by glycolate dehydrogenase FAD-linked subunit: JY500_09540; glycolate dehydrogenase FAD-binding subunit: glcE (JY500_09545); glycolate dehydrogenase iron-sulfur subunit: glcF (JY500_09550).
Glyoxylate + L-Glutamate => 2-Oxoglutarate + Glycine. Glycine + 2-Oxoglutarate <=> Glyoxylate + L-Glutamate (R00372, EC 2.6.1.44). Catalysed by alanine-glyoxylate transaminase / serine-glyoxylate transaminase / serine-pyruvate transaminase: JY500_21810.
Glyoxylate => Glycine. L-Alanine + Glyoxylate <=> Pyruvate + Glycine (R00369, EC 2.6.1.44). Catalysed by alanine-glyoxylate transaminase / serine-glyoxylate transaminase / serine-pyruvate transaminase: JY500_21810.
Glycine => L-Serine. 5,10-Methylenetetrahydrofolate + Glycine + H2O <=> Tetrahydrofolate + L-Serine (R00945, EC 2.1.2.1). Catalysed by glycine hydroxymethyltransferase: JY500_06645.
L-Serine + Glyoxylate <=> Hydroxypyruvate + Glycine (R00588, EC 2.6.1.45). Catalysed by alanine-glyoxylate transaminase / serine-glyoxylate transaminase / serine-pyruvate transaminase: JY500_21810.
Hydroxypyruvate => D-Glycerate. D-Glycerate + NAD+ <=> Hydroxypyruvate + NADH + H+ (R01388, EC 1.1.1.29, 1.1.1.81). Catalysed by glycerate dehydrogenase: JY500_16200; glyoxylate/hydroxypyruvate reductase: JY500_01400.
Hydroxypyruvate => D-Glycerate. D-Glycerate + NADP+ <=> Hydroxypyruvate + NADPH + H+ (R01392, EC 1.1.1.79, 1.1.1.81). Catalysed by glyoxylate/hydroxypyruvate reductase: JY500_01400.
Glycine => Ammonia. Glycine + Tetrahydrofolate + NAD+ <=> 5,10-Methylenetetrahydrofolate + Ammonia + CO2 + NADH + H+ (R01221, EC 1.4.1.27). Catalysed by glycine cleavage system P protein (glycine dehydrogenase): gcvP (JY500_04220); dihydrolipoyl dehydrogenase: lpdA (JY500_03660), lpdA (JY500_10190); glycine cleavage system T protein (aminomethyltransferase): gcvT (JY500_04230); glycine cleavage system H protein: gcvH (JY500_04225).
Glycolate <=> Glyoxylate. Glycolate + NADP+ <=> Glyoxylate + NADPH + H+ (R00465, EC 1.1.1.79). Catalysed by glyoxylate/hydroxypyruvate reductase: JY500_01400.
Glycolate => Glyoxylate. Glycolate + Acceptor <=> Glyoxylate + Reduced acceptor (R00476, EC 1.1.99.14). Catalysed by glycolate dehydrogenase FAD-linked subunit: JY500_09540; glycolate dehydrogenase FAD-binding subunit: glcE; glycolate dehydrogenase iron-sulfur subunit: glcF.
Glycolate <=> Glyoxylate. Glycolate + NAD+ <=> Glyoxylate + NADH + H+ (R00717, EC 1.1.1.29). Catalysed by glycerate dehydrogenase: JY500_16200.
L-Glutamate => L-Glutamine. ATP + L-Glutamate + Ammonia <=> ADP + Orthophosphate + L-Glutamine (R00253, EC 6.3.1.2). Catalysed by glutamine synthetase: JY500_05080, JY500_09805, glnT (JY500_13475), JY500_13530, glnA (JY500_17770).
D-Glycerate <=> 2-Hydroxy-3-oxopropanoate. D-Glycerate + NAD+ <=> 2-Hydroxy-3-oxopropanoate + NADH + H+ (R01745, EC 1.1.1.60). Catalysed by 2-hydroxy-3-oxopropionate reductase: JY500_16310.
D-Glycerate <=> 2-Hydroxy-3-oxopropanoate. D-Glycerate + NADP+ <=> 2-Hydroxy-3-oxopropanoate + NADPH + H+ (R01747, EC 1.1.1.60). Catalysed by 2-hydroxy-3-oxopropionate reductase: JY500_16310.
D-Glycerate => 2-Phospho-D-glycerate. D-Glycerate + ATP <=> 2-Phospho-D-glycerate + ADP (R08572, EC 2.7.1.165). Catalysed by glycerate 2-kinase: JY500_15840.
Acetate => Acetyl-CoA. ATP + Acetate + CoA <=> AMP + Diphosphate + Acetyl-CoA (R00235, EC 6.2.1.1). Catalysed by acetyl-CoA synthetase: acs (JY500_07530).
4-Hydroxy-2-oxoglutarate <=> Pyruvate + Glyoxylate (R00470, EC 4.1.3.42). Catalysed by 2-dehydro-3-deoxyphosphogluconate aldolase / (4S)-4-hydroxy-2-oxoglutarate aldolase: eda (JY500_09385).
N-Formylderivatives => Formate. Formamide + H2O <=> Formate + Ammonia (R00524, EC 3.5.1.49). Catalysed by formamidase: JY500_10775.
N-Formylderivatives => Formate. 10-Formyltetrahydrofolate + H2O <=> Formate + Tetrahydrofolate (R00944, EC 3.5.1.10). Catalysed by formyltetrahydrofolate deformylase: purU (JY500_02105).
N-Formylderivatives => Formate. L-Formylkynurenine + H2O <=> Formate + L-Kynurenine (R01959, EC 3.5.1.9). Catalysed by arylformamidase: kynB (JY500_05595).

[Compounds on the reference map, across all species]
Oxygen; CO2; Ammonia; Pyruvate; Acetyl-CoA; L-Glutamate; 2-Oxoglutarate; Hydrogen peroxide; Acetate; Oxaloacetate; Glycine; Succinate; Glyoxylate; Formate; L-Glutamine; L-Serine; Succinyl-CoA; Propanoyl-CoA; Glycerone phosphate; Butanoyl-CoA; (S)-Malate; Citrate; Glycolate; Hydroxypyruvate; 3-Phospho-D-glycerate; Oxalate; D-Glycerate; Glycolaldehyde; Isocitrate; Oxalyl-CoA; Acetoacetyl-CoA; cis-Aconitate; meso-Tartaric acid; 2-Phospho-D-glycerate; (S)-Methylmalonyl-CoA; Formyl-CoA; Crotonoyl-CoA; Pentanoyl-CoA; (R,R)-Tartaric acid; Dihydroxyfumarate; 2-Phosphoglycolate; 4-Hydroxy-2-oxoglutarate; 2-Hydroxy-3-oxopropanoate; D-Ribulose 1,5-bisphosphate; (R)-Methylmalonyl-CoA; Ethylene glycol; Mesaconate; 3-Ethylmalate; 3-Oxalomalate; 3-Propylmalate; Formyl phosphate; 2-Hydroxy-3-oxoadipate; 2-Hydroxy-3-oxosuccinate; trans-2,3-Epoxysuccinate; (R)-3-Hydroxybutanoyl-CoA; L-threo-3-Methylaspartate; L-Malyl-CoA; L-erythro-3-Methylmalyl-CoA; 2-Methylfumaryl-CoA; N-Formylderivatives; (2S)-Ethylmalonyl-CoA; (2S)-Methylsuccinyl-CoA; (2R)-Ethylmalonyl-CoA; D-Ribulose 1-phosphate

This pathway is Glyoxylate and dicarboxylate metabolism - Niveibacterium microcysteis.
KEGG pathway niv00630
Class: Metabolism > Carbohydrate metabolism

[Modules complete in this genome]
Glyoxylate cycle (M00012)
Glycine cleavage system (M00621)

[Related pathways]
Glycolysis / Gluconeogenesis; Citrate cycle (TCA cycle); Pentose phosphate pathway; Ascorbate and aldarate metabolism; Fatty acid degradation; Purine metabolism; Alanine, aspartate and glutamate metabolism; Glycine, serine and threonine metabolism; Pyruvate metabolism; Carbon fixation by Calvin cycle; Vitamin B6 metabolism; Nitrogen metabolism
